Organism: Homo sapiens
Evidence: text mining, prediction, high-throughput screens or automatic expansion of pathway diagrams; not curated as such by hand

Text-mined or predicted regulation:
1. EGF (Pro-epidermal growth factor) acts on [this gene product] [BEL-Large-Corpus; PMID 17081983]
2. Transcription factors without a cited paper, each regulates transcription of [this gene product]: CTCF, E2F1, EGR1, ESR1, FOXA1, FOXP1, GATA3, SOX2, STAT1, TFAP2C [PAZAR, DoRothEA confidence D]; LEF1 [ReMap, DoRothEA confidence D]; REST [ENCODE-proximal]
3. Phosphorylation at Tyr457 by EGF [BEL-Large-Corpus; PMID 17081983]
4. Phosphorylation at Ser458 by EGF [BEL-Large-Corpus; PMID 17081983]

Target: SRRM4
Identifier: A7MD48
Protein name: Serine/arginine repetitive matrix protein 4